Selenocompound metabolism - Lactobacillus delbrueckii subsp. bulgaricus ND02
KEGG pathway lde00450
Organism: Lactobacillus delbrueckii subsp. bulgaricus ND02 (Prokaryotes > Bacteria > Bacilli > Lactobacillus)
Projected from a reference pathway through KEGG orthologs, so not all of it need apply to this organism.
Class: Metabolism > Metabolism of other amino acids

Reactions:
- L-Selenocysteine => L-Alanine + Hydrogen selenide. L-Selenocysteine + Reduced acceptor <=> Hydrogen selenide + L-Alanine + Acceptor (R03599, EC 4.4.1.16). Catalysed by cysteine desulfurase / selenocysteine lyase: LDBND_1697.
- L-Selenocysteine => L-Selenocystathionine. O-Phosphorylhomoserine + L-Selenocysteine <=> L-Selenocystathionine + Orthophosphate (R04944, EC 2.5.1.48). Catalysed by cystathionine gamma-synthase: LDBND_1361.
- L-Selenocystathionine => Selenohomocysteine. L-Selenocystathionine + H2O <=> Selenohomocysteine + Ammonia + Pyruvate (R04941, EC 4.4.1.13). Catalysed by cysteine-S-conjugate beta-lyase: LDBND_1272.
- L-Selenomethionine => Selenomethionyl-tRNA(Met). ATP + L-Selenomethionine + tRNA(Met) <=> AMP + Diphosphate + Selenomethionyl-tRNA(Met) (R04773, EC 6.1.1.10). Catalysed by methionyl-tRNA synthetase: LDBND_0290.
- L-Selenocysteine => L-Selenocystathionine. O-Succinyl-L-homoserine + L-Selenocysteine <=> L-Selenocystathionine + Succinate (R04946, EC 2.5.1.48). Catalysed by cystathionine gamma-synthase: LDBND_1361.
- Selenite => Hydrogen selenide. Hydrogen selenide + 3 NADP+ + 3 H2O <=> Selenite + 3 NADPH + 5 H+ (R03596, EC 1.8.1.9). Catalysed by thioredoxin reductase (NADPH): trxB1 (LDBND_0555).
- Methylselenic acid => Methaneselenol. 2 NADPH + 2 H+ + Methylselenic acid <=> 2 NADP+ + 2 H2O + Methaneselenol (R09372, EC 1.8.1.9). Catalysed by thioredoxin reductase (NADPH): trxB1.
